Vitamin B6 metabolism - Streptomyces griseoviridis
KEGG pathway sgd00750
Organism: Streptomyces griseoviridis (Prokaryotes > Bacteria > Actinomycetota > Streptomyces)
Derived from the reference map by orthology, which does not show that the pathway is active here.
Class: Metabolism > Metabolism of cofactors and vitamins

## Reactions
* 2-Oxo-3-hydroxy-4-phosphobutanoate <=> O-Phospho-4-hydroxy-L-threonine. O-Phospho-4-hydroxy-L-threonine + 2-Oxoglutarate <=> 2-Oxo-3-hydroxy-4-phosphobutanoate + L-Glutamate (R05085, EC 2.6.1.52). Catalysed by phosphoserine aminotransferase: serC (ELQ87_21680).
* Pyridoxine phosphate => Pyridoxal phosphate. Pyridoxine phosphate + Oxygen <=> Hydrogen peroxide + Pyridoxal phosphate (R00278, EC 1.4.3.5). Catalysed by pyridoxamine 5'-phosphate oxidase: pdxH (ELQ87_21765), ELQ87_22045.
* D-Ribose 5-phosphate + D-Glyceraldehyde 3-phosphate + L-Glutamine => Pyridoxal phosphate. D-Ribose 5-phosphate + D-Glyceraldehyde 3-phosphate + L-Glutamine <=> Pyridoxal phosphate + L-Glutamate + 3 H2O + Orthophosphate (R10089, EC 4.3.3.6). Catalysed by pyridoxal 5'-phosphate synthase pdxS subunit: pdxS (ELQ87_32180); pyridoxal 5'-phosphate synthase pdxT subunit: pdxT (ELQ87_32185).
* O-Phospho-4-hydroxy-L-threonine => 4-Hydroxy-L-threonine. O-Phospho-4-hydroxy-L-threonine + H2O <=> 4-Hydroxy-L-threonine + Orthophosphate (R05086, EC 4.2.3.1). Catalysed by threonine synthase: ELQ87_12860, ELQ87_21400.
* Pyridoxine <=> Pyridoxal. Pyridoxine + NADP+ <=> Pyridoxal + NADPH + H+ (R01708, EC 1.1.1.65). Catalysed by pyridoxine 4-dehydrogenase: ELQ87_25630, ELQ87_30070, ELQ87_36740, ELQ87_37945.
* Pyridoxine <=> Pyridoxal. Pyridoxine + Oxygen <=> Pyridoxal + Hydrogen peroxide (R01711, EC 1.4.3.5). Catalysed by pyridoxamine 5'-phosphate oxidase: pdxH, ELQ87_22045.
* Pyridoxamine phosphate => Pyridoxal phosphate. Pyridoxamine phosphate + H2O + Oxygen <=> Pyridoxal phosphate + Ammonia + Hydrogen peroxide (R00277, EC 1.4.3.5). Catalysed by pyridoxamine 5'-phosphate oxidase: pdxH, ELQ87_22045.
* Pyridoxamine <=> Pyridoxal. Pyridoxamine + H2O + Oxygen <=> Pyridoxal + Ammonia + Hydrogen peroxide (R01710, EC 1.4.3.5). Catalysed by pyridoxamine 5'-phosphate oxidase: pdxH, ELQ87_22045.

## Modules complete in this genome
* Pyridoxal phosphate biosynthesis, R5P + glyceraldehyde-3P + glutamine => pyridoxal-P (M00916)
